Biotin biosynthesis in Pseudoalteromonas phenolica

Class: Cofactor biosynthesis. Proteins placed by automatic annotation (unreviewed entries).

Sub-pathway: 7,8-diaminononanoate from 8-amino-7-oxononanoate (SAM route)
Step 1 of 1: adenosylmethionine--8-amino-7-oxononanoate transaminase (EC 2.6.1.62). Genes: bioA (PP2015_1562, A0A0S2K270)
  (8S)-8-amino-7-oxononanoate + S-adenosyl-L-methionine = S-adenosyl-4-methylsulfanyl-2-oxobutanoate + (7R,8S)-7,8-diammoniononanoate [RHEA:16861]

Sub-pathway: biotin from 7,8-diaminononanoate
Step 1 of 2: dethiobiotin synthase (EC 6.3.3.3). Genes: bioD (PP2015_1566, A0A0S2K193)
  (7R,8S)-7,8-diammoniononanoate + CO2 + ATP = (4R,5S)-dethiobiotin + ADP + phosphate + 3 H(+) [RHEA:15805]
Step 2 of 2: biotin synthase (EC 2.8.1.6). Genes: bioB (PP2015_1563, A0A0S2K202)
  (4R,5S)-dethiobiotin + (sulfur carrier)-SH + 2 reduced [2Fe-2S]-[ferredoxin] + 2 S-adenosyl-L-methionine = (sulfur carrier)-H + biotin + 2 5'-deoxyadenosine + 2 L-methionine + 2 oxidized [2Fe-2S]-[ferredoxin] [RHEA:22060]
